L-lysine biosynthesis via DAP pathway in Vibrio ruber DSM 16370

Class: Amino-acid biosynthesis. Proteins placed by automatic annotation (unreviewed entries).

Sub-pathway: (S)-tetrahydrodipicolinate from L-aspartate
Step 1 of 4: aspartate kinase (EC 2.7.2.4). Genes: ask (VR7878_01412, A0A1R4LH46), lysC_1 (VR7878_03541, A0A1R4LTA2)
  L-aspartate + ATP = 4-phospho-L-aspartate + ADP [RHEA:23776]
Step 1 of 4: aspartate kinase (EC 2.7.2.4); homoserine dehydrogenase (EC 1.1.1.3). Genes: thrA (VR7878_01486, A0A1R4LHG1)
  L-aspartate + ATP = 4-phospho-L-aspartate + ADP [RHEA:23776]
  L-homoserine + NAD(+) = L-aspartate 4-semialdehyde + NADH + H(+) [RHEA:15757]
  L-homoserine + NADP(+) = L-aspartate 4-semialdehyde + NADPH + H(+) [RHEA:15761]
Step 1 of 4: aspartate kinase (EC 2.7.2.4); homoserine dehydrogenase (EC 1.1.1.3). Genes: metL (VR7878_02302, A0A1R4LLG0)
  L-aspartate + ATP = 4-phospho-L-aspartate + ADP [RHEA:23776]
  L-homoserine + NADP(+) = L-aspartate 4-semialdehyde + NADPH + H(+) [RHEA:15761]
  L-homoserine + NAD(+) = L-aspartate 4-semialdehyde + NADH + H(+) [RHEA:15757]
Step 2 of 4: aspartate-semialdehyde dehydrogenase (EC 1.2.1.11). Genes: asd2 (VR7878_00933, A0A1R4LE00), asd1 (VR7878_01231, A0A1R4LG38)
  L-aspartate 4-semialdehyde + phosphate + NADP(+) = 4-phospho-L-aspartate + NADPH + H(+) [RHEA:24284]
Step 3 of 4: 4-hydroxy-tetrahydrodipicolinate synthase (EC 4.3.3.7). Genes: dapA_2 (VR7878_00984, A0A1R4LED1)
  L-aspartate 4-semialdehyde + pyruvate = (2S,4S)-4-hydroxy-2,3,4,5-tetrahydrodipicolinate + H2O + H(+) [RHEA:34171]
Step 4 of 4: 4-hydroxy-tetrahydrodipicolinate reductase (EC 1.17.1.8). Genes: dapB (VR7878_01467, A0A1R4LHA0)
  (S)-2,3,4,5-tetrahydrodipicolinate + NAD(+) + H2O = (2S,4S)-4-hydroxy-2,3,4,5-tetrahydrodipicolinate + NADH + H(+) [RHEA:35323]
  (S)-2,3,4,5-tetrahydrodipicolinate + NADP(+) + H2O = (2S,4S)-4-hydroxy-2,3,4,5-tetrahydrodipicolinate + NADPH + H(+) [RHEA:35331]

Sub-pathway: LL-2,6-diaminopimelate from (S)-tetrahydrodipicolinate (succinylase route)
Step 1 of 3: 2,3,4,5-tetrahydropyridine-2,6-dicarboxylate N-succinyltransferase (EC 2.3.1.117). Genes: dapD (VR7878_01628, A0A1R4LI18)
  (S)-2,3,4,5-tetrahydrodipicolinate + succinyl-CoA + H2O = (S)-2-succinylamino-6-oxoheptanedioate + CoA [RHEA:17325]
Step 3 of 3: succinyl-diaminopimelate desuccinylase (EC 3.5.1.18). Genes: dapE (VR7878_00980, A0A1R4LET1)
  N-succinyl-(2S,6S)-2,6-diaminopimelate + H2O = (2S,6S)-2,6-diaminopimelate + succinate [RHEA:22608]

Sub-pathway: DL-2,6-diaminopimelate from LL-2,6-diaminopimelate
Step 1 of 1: diaminopimelate epimerase (EC 5.1.1.7). Genes: dapF (VR7878_01694, A0A1R4LIA7)
  (2S,6S)-2,6-diaminopimelate = meso-2,6-diaminopimelate [RHEA:15393]

Sub-pathway: L-lysine from DL-2,6-diaminopimelate
Step 1 of 1: diaminopimelate decarboxylase (EC 4.1.1.20). Genes: lysA (VR7878_01693, A0A1R4LIE0)
  meso-2,6-diaminopimelate + H(+) = L-lysine + CO2 [RHEA:15101]
